Nucleotide sugar metabolism in Acinetobacter junii CIP 64 5
Subsystem of AGORA2 Acinetobacter junii CIP 64 5, a genome-scale metabolic model of Acinetobacter junii CIP 64 5, version 2.01. It holds 5 reactions and 6 genes.

1. GTP:alpha-D-glucose-1-phosphate guanylyltransferase
   D-Glucose 1-phosphate + GTP + proton → GDP-glucose + Diphosphate  (cytosol)
   Genes: WP_004962209.1 or F948_RS07540

2. CDP-3,6-dideoxy-D-glucose 2-epimerase
   CDP-3,6-dideoxy-D-glucose ⇌ CDP-3,6-dideoxy-D-mannose  (cytosol)
   Genes: F948_RS15215 or WP_004966934.1

3. ADP:glucose-1-phosphate adenylyltransferase
   ADP + D-Glucose 1-phosphate + proton ⇌ ADP alpha-D-glucoside(2-) + hydrogenphosphate  (cytosol)
   Genes: WP_004959686.1

4. Glucose-1-Phosphate Thymidylyltransferase, EC 2.7.7.24
   dTTP + D-Glucose 1-phosphate + proton → dTDP-glucose(2-) + Diphosphate  (cytosol)
   Genes: F948_RS07580

5. DTDPglucose 4, 6-Dehydratase, EC 4.2.1.46
   dTDP-glucose(2-) → dTDP-4-dehydro-6-deoxy-alpha-D-glucose(2-) + Water  (cytosol)